Aminoacyl-tRNA biosynthesis - Streptomyces cyanogenus
KEGG pathway scyg00970
Organism: Streptomyces cyanogenus (Prokaryotes > Bacteria > Actinomycetota > Streptomyces)
Projected from a reference pathway through KEGG orthologs, so not all of it need apply to this organism.
Class: Genetic Information Processing > Translation

## Reactions
* L-Tyrosine => L-Tyrosyl-tRNA(Tyr). ATP + L-Tyrosine + tRNA(Tyr) <=> AMP + Diphosphate + L-Tyrosyl-tRNA(Tyr) (R02918, EC 6.1.1.1). Catalysed by tyrosyl-tRNA synthetase: tyrS (S1361_09995).
* L-Alanine => L-Alanyl-tRNA. ATP + L-Alanine + tRNA(Ala) <=> AMP + Diphosphate + L-Alanyl-tRNA (R03038, EC 6.1.1.7). Catalysed by alanyl-tRNA synthetase: alaS (S1361_08255).
* L-Arginine => L-Arginyl-tRNA(Arg). ATP + L-Arginine + tRNA(Arg) <=> AMP + Diphosphate + L-Arginyl-tRNA(Arg) (R03646, EC 6.1.1.19). Catalysed by arginyl-tRNA synthetase: argS1 (S1361_22510), argS2 (S1361_26410).
* L-Asparagine => L-Asparaginyl-tRNA(Asn). ATP + L-Asparagine + tRNA(Asn) <=> AMP + Diphosphate + L-Asparaginyl-tRNA(Asn) (R03648, EC 6.1.1.22). Catalysed by asparaginyl-tRNA synthetase: asnS (S1361_29185).
* L-Asparaginyl-tRNA(Asn) => L-Aspartyl-tRNA(Asn). L-Asparaginyl-tRNA(Asn) + L-Glutamate + Orthophosphate + ADP <=> L-Aspartyl-tRNA(Asn) + L-Glutamine + ATP + H2O (R04212, EC 6.3.5.6). Catalysed by aspartyl-tRNA(Asn)/glutamyl-tRNA(Gln) amidotransferase subunit A: gatA1 (S1361_27255); aspartyl-tRNA(Asn)/glutamyl-tRNA(Gln) amidotransferase subunit B: gatB (S1361_27265); aspartyl-tRNA(Asn)/glutamyl-tRNA(Gln) amidotransferase subunit C: gatC (S1361_27250).
* L-Cysteine => L-Cysteinyl-tRNA(Cys). ATP + L-Cysteine + tRNA(Cys) <=> AMP + Diphosphate + L-Cysteinyl-tRNA(Cys) (R03650, EC 6.1.1.16). Catalysed by cysteinyl-tRNA synthetase: cysS (S1361_18385).
* Glutaminyl-tRNA => L-Glutamyl-tRNA(Gln). Glutaminyl-tRNA + L-Glutamate + Orthophosphate + ADP <=> L-Glutamyl-tRNA(Gln) + L-Glutamine + ATP + H2O (R03905, EC 6.3.5.7). Catalysed by aspartyl-tRNA(Asn)/glutamyl-tRNA(Gln) amidotransferase subunit A: gatA1; aspartyl-tRNA(Asn)/glutamyl-tRNA(Gln) amidotransferase subunit B: gatB; aspartyl-tRNA(Asn)/glutamyl-tRNA(Gln) amidotransferase subunit C: gatC.
* Glycine => Glycyl-tRNA(Gly). ATP + Glycine + tRNA(Gly) <=> AMP + Diphosphate + Glycyl-tRNA(Gly) (R03654, EC 6.1.1.14). Catalysed by glycyl-tRNA synthetase: glyQS (S1361_13735).
* L-Histidine => L-Histidyl-tRNA(His). ATP + L-Histidine + tRNA(His) <=> AMP + Diphosphate + L-Histidyl-tRNA(His) (R03655, EC 6.1.1.21). Catalysed by histidyl-tRNA synthetase: hisS (S1361_08290).
* L-Isoleucine => L-Isoleucyl-tRNA(Ile). ATP + L-Isoleucine + tRNA(Ile) <=> AMP + Diphosphate + L-Isoleucyl-tRNA(Ile) (R03656, EC 6.1.1.5). Catalysed by isoleucyl-tRNA synthetase: ileS (S1361_11435).
* L-Leucine => L-Leucyl-tRNA. ATP + L-Leucine + tRNA(Leu) <=> AMP + Diphosphate + L-Leucyl-tRNA (R03657, EC 6.1.1.4). Catalysed by leucyl-tRNA synthetase: leuS (S1361_14055).
* L-Lysine => L-Lysyl-tRNA. ATP + L-Lysine + tRNA(Lys) <=> AMP + Diphosphate + L-Lysyl-tRNA (R03658, EC 6.1.1.6). Catalysed by lysyl-tRNA synthetase, class I: lysS (S1361_22515); lysyl-tRNA synthetase, class II: lysX1 (S1361_11940), lysX2 (S1361_22055), lysX3 (S1361_22605), lysX5 (S1361_34590).
* L-Methionine => L-Methionyl-tRNA. ATP + L-Methionine + tRNA(Met) <=> AMP + Diphosphate + L-Methionyl-tRNA (R03659, EC 6.1.1.10). Catalysed by methionyl-tRNA synthetase: metG (S1361_20765).
* L-Methionyl-tRNA + 10-Formyltetrahydrofolate <=> Tetrahydrofolate + N-Formylmethionyl-tRNA (R03940, EC 2.1.2.9). Catalysed by methionyl-tRNA formyltransferase: fmt (S1361_08120).
* L-Phenylalanine => L-Phenylalanyl-tRNA(Phe). ATP + L-Phenylalanine + tRNA(Phe) <=> AMP + Diphosphate + L-Phenylalanyl-tRNA(Phe) (R03660, EC 6.1.1.20). Catalysed by phenylalanyl-tRNA synthetase alpha chain: pheS (S1361_08845); phenylalanyl-tRNA synthetase beta chain: pheT (S1361_08840).
* L-Proline => L-Prolyl-tRNA(Pro). ATP + L-Proline + tRNA(Pro) <=> AMP + Diphosphate + L-Prolyl-tRNA(Pro) (R03661, EC 6.1.1.15). Catalysed by prolyl-tRNA synthetase: proS1 (S1361_13615), proS2 (S1361_28255).
* L-Serine => L-Seryl-tRNA(Ser). ATP + L-Serine + tRNA(Ser) <=> AMP + Diphosphate + L-Seryl-tRNA(Ser) (R03662, EC 6.1.1.11). Catalysed by seryl-tRNA synthetase: serS (S1361_19735).
* L-Threonine => L-Threonyl-tRNA(Thr). ATP + L-Threonine + tRNA(Thr) <=> AMP + Diphosphate + L-Threonyl-tRNA(Thr) (R03663, EC 6.1.1.3). Catalysed by threonyl-tRNA synthetase: thrS1 (S1361_08405), thrS2 (S1361_20840).
* L-Tryptophan => L-Tryptophanyl-tRNA(Trp). ATP + L-Tryptophan + tRNA(Trp) <=> AMP + Diphosphate + L-Tryptophanyl-tRNA(Trp) (R03664, EC 6.1.1.2). Catalysed by tryptophanyl-tRNA synthetase: trpS1 (S1361_22315), trpS2 (S1361_24165).
* L-Valine => L-Valyl-tRNA(Val). ATP + L-Valine + tRNA(Val) <=> AMP + Diphosphate + L-Valyl-tRNA(Val) (R03665, EC 6.1.1.9). Catalysed by valyl-tRNA synthetase: valS (S1361_14330).
* L-Aspartate => L-Aspartyl-tRNA(Asp). tRNA(Asp) + L-Aspartate + ATP <=> L-Aspartyl-tRNA(Asp) + Diphosphate + AMP (R05577, EC 6.1.1.12). Catalysed by aspartyl-tRNA synthetase: aspS (S1361_20755).
* L-Glutamate => L-Glutamyl-tRNA(Glu). tRNA(Glu) + L-Glutamate + ATP <=> L-Glutamyl-tRNA(Glu) + Diphosphate + AMP (R05578, EC 6.1.1.17). Catalysed by glutamyl-tRNA synthetase: gltX (S1361_27575).
* L-Serine => L-Seryl-tRNA(Sec). ATP + L-Serine + tRNA(Sec) <=> AMP + Diphosphate + L-Seryl-tRNA(Sec) (R08218, EC 6.1.1.11). Catalysed by seryl-tRNA synthetase: serS.
* L-Seryl-tRNA(Sec) => L-Selenocysteinyl-tRNA(Sec). L-Seryl-tRNA(Sec) + Selenophosphoric acid <=> L-Selenocysteinyl-tRNA(Sec) + Orthophosphate (R08219, EC 2.9.1.1). Catalysed by L-seryl-tRNA(Ser) seleniumtransferase: selA (S1361_02635).

## Other genes on the map
* S1361_14070: tRNA-Ala [K14218]
* S1361_14100: tRNA-Ala [K14218]
* S1361_17075: tRNA-Ala [K14218]
* S1361_20190: tRNA-Ala [K14218]
* S1361_14825: tRNA-Arg [K14219]
* S1361_17250: tRNA-Arg [K14219]
* S1361_19545: tRNA-Arg [K14219]
* S1361_26400: tRNA-Arg [K14219]
* S1361_13510: tRNA-Asn [K14220]
* S1361_13515: tRNA-Asn [K14220]
* S1361_19105: tRNA-Asp [K14221]
* S1361_19210: tRNA-Asp [K14221]
* S1361_08500: tRNA-Cys [K14222]
* S1361_15870: tRNA-Cys [K14222]
* S1361_16795: tRNA-Gln [K14223]
* S1361_27590: tRNA-Gln [K14223]
* S1361_27605: tRNA-Gln [K14223]
* S1361_19100: tRNA-Glu [K14224]
* S1361_27595: tRNA-Glu [K14224]
* S1361_27600: tRNA-Glu [K14224]
* S1361_27610: tRNA-Glu [K14224]
* S1361_08495: tRNA-Gly [K14225]
* S1361_14375: tRNA-Gly [K14225]
* S1361_19280: tRNA-Gly [K14225]
* S1361_19305: tRNA-Gly [K14225]
* S1361_21160: tRNA-Gly [K14225]
* S1361_15295: tRNA-His [K14226]
* S1361_20115: tRNA-Ile [K14227]
* S1361_09240: tRNA-Leu [K14228]
* S1361_11060: tRNA-Leu [K14228]
* S1361_15640: tRNA-Leu [K14228]
* S1361_16615: tRNA-Leu [K14228]
* S1361_20275: tRNA-Leu [K14228]
* S1361_32640: tRNA-Leu [K14228]
* S1361_15410: tRNA-Lys [K14229]
* S1361_15455: tRNA-Lys [K14229]
* S1361_15480: tRNA-Lys [K14229]
* S1361_19070: tRNA-Lys [K14229]
* S1361_00680: tRNA-Met [K14230]
* S1361_13505: tRNA-Met [K14230]
* S1361_19035: tRNA-Met [K14230]
* S1361_23235: tRNA-Met [K14230]
* S1361_25785: tRNA-Met [K14230]
* S1361_25795: tRNA-Met [K14230]
* S1361_19110: tRNA-Phe [K14231]
* S1361_14370: tRNA-Pro [K14232]
* S1361_21580: tRNA-Pro [K14232]
* S1361_33450: tRNA-Pro [K14232]
* S1361_33535: tRNA-Pro [K14232]
* S1361_33685: tRNA-Pro [K14232]
* S1361_19335: tRNA-Ser [K14233]
* S1361_19430: tRNA-Ser [K14233]
* S1361_19550: tRNA-Ser [K14233]
* S1361_19645: tRNA-Ser [K14233]
* S1361_18355: tRNA-Thr [K14234]
* S1361_21800: tRNA-Thr [K14234]
* S1361_23230: tRNA-Thr [K14234]
* S1361_28460: tRNA-Thr [K14234]
* S1361_23290: tRNA-Trp [K14235]
* S1361_23205: tRNA-Tyr [K14236]
* S1361_08425: tRNA-Val [K14237]
* S1361_08445: tRNA-Val [K14237]
* S1361_08505: tRNA-Val [K14237]
* S1361_08510: tRNA-Val [K14237]
* S1361_08515: tRNA-Val [K14237]
* S1361_13080: tRNA-Val [K14237]
* S1361_02580: tRNA-Sec [K14238]
